Purine metabolism in unclassified Lachnoclostridium (metagenomic species pangenome msp_0705)
Subsystem of Gut microbiome atlas model msp_0705, a genome-scale metabolic model of unclassified Lachnoclostridium (metagenomic species pangenome msp_0705). It holds 72 reactions.
The model file names no subsystems; reactions are grouped by the subsystem or pathway that their identifiers have in BiGG, VMH, KEGG or MetaCyc, so a group may be only a fragment of its pathway.

- H2O + ATP -> ADP + Phosphate + H+ in the cytosol. ATP phosphohydrolase (protein-secreting) (EC 3.6.1.3, 3.6.1.5, 3.6.1.8, 3.6.1.15, 3.6.3.1, 3.6.3.2, 3.6.3.3, 3.6.3.4, 3.6.3.5, 3.6.3.6, 3.6.3.7, 3.6.3.8, 3.6.3.9, 3.6.3.10, 3.6.3.11, 3.6.3.12, 3.6.3.14, 3.6.3.15, 3.6.3.16, 3.6.3.17, 3.6.3.18, 3.6.3.19, 3.6.3.20, 3.6.3.21, 3.6.3.22, 3.6.3.23, 3.6.3.24, 3.6.3.25, 3.6.3.26, 3.6.3.27, 3.6.3.28, 3.6.3.29, 3.6.3.30, 3.6.3.31, 3.6.3.32, 3.6.3.33, 3.6.3.34, 3.6.3.35, 3.6.3.36, 3.6.3.37, 3.6.3.38, 3.6.3.39, 3.6.3.40, 3.6.3.41, 3.6.3.42, 3.6.3.43, 3.6.3.44, 3.6.3.46, 3.6.3.47, 3.6.3.48, 3.6.3.49, 3.6.3.50, 3.6.3.51, 3.6.3.52, 3.6.3.53, 3.6.4.1, 3.6.4.2, 3.6.4.3, 3.6.4.4, 3.6.4.5, 3.6.4.6, 3.6.4.7, 3.6.4.8, 3.6.4.9, 3.6.4.10, 3.6.4.11, 3.6.1.-), no gene assigned.
- ATP -> PPi + cAMP in the cytosol. ATP pyrophosphate-lyase (cyclizing) (EC 4.6.1.1), no gene assigned.
- ATP + AMP <-> 2 ADP in the cytosol. ATP:AMP phosphotransferase (EC 2.7.4.3), no gene assigned.
- ATP + CO2 + NH3 <-> ADP + H+ + Carbamoylphosphate in the cytosol. ATP:carbamate phosphotransferase (EC 2.7.2.2), no gene assigned.
- H2O + AMP <-> ribose-5-phosphate + Adenine in the cytosol. AMP phosphoribohydrolase (EC 3.2.2.4), no gene assigned.
- PRPP + Adenine -> PPi + AMP in the cytosol. AMP:pyrophosphate phosphoribosyltransferase (EC 2.4.2.7, 2.4.2.8), no gene assigned.
- H2O + H+ + Adenine -> NH3 + HYXN in the cytosol. Adenine aminohydrolase (EC 3.5.4.2), no gene assigned.
- PRPP + HYXN -> PPi + IMP in the cytosol. IMP:pyrophosphate phosphoribosyltransferase (EC 2.4.2.8), no gene assigned.
- H2O + IMP -> Phosphate + H+ + Inosine in the cytosol. Inosine 5'-monophosphate phosphohydrolase (EC 3.1.3.5, 3.1.3.5), no gene assigned.
- H2O + Inosine <-> D-Ribose + HYXN in the cytosol. Inosine ribohydrolase (EC 3.2.2.1, 3.2.2.2, 3.2.2.8), no gene assigned.
- H2O + Adenosine <-> D-Ribose + Adenine in the cytosol. Adenosine ribohydrolase (EC 3.2.2.1, 3.2.2.7, 3.2.2.8), no gene assigned.
- H2O + Guanosine <-> D-Ribose + Guanine in the cytosol. Guanosine ribohydrolase (EC 3.2.2.1, 3.2.2.8), no gene assigned.
- H2O + Xanthosine <-> D-Ribose + XAN in the cytosol. Xanthosine ribohydrolase (EC 3.2.2.1, 3.2.2.8), no gene assigned.
- H2O + NAD + HYXN <-> NADH + H+ + XAN in the cytosol. Xanthine:NAD+ oxidoreductase (EC 1.17.1.4, 1.1.1.204), no gene assigned.
- H2O + NAD + XAN -> NADH + H+ + Urate in the cytosol. xanthine:NAD+ oxidoreductase (EC 1.17.1.4, 1.1.1.204), no gene assigned.
- PRPP + XAN -> PPi + XMP in the cytosol. XMP:pyrophosphate phosphoribosyltransferase (EC 2.4.2.22, 2.4.2.8), no gene assigned.
- H2O + NAD + IMP <-> NADH + H+ + XMP in the cytosol. IMP:NAD+ oxidoreductase (EC 1.1.1.205), no gene assigned.
- ATP + NH3 + XMP <-> PPi + AMP + H+ + GMP in the cytosol. Xanthosine-5'-phosphate:ammonia ligase (AMP-forming) (EC 6.3.4.1, 6.3.5.2), no gene assigned.
- ATP + GMP <-> ADP + GDP in the cytosol. ATP:(d)GMP phosphotransferase (EC 2.7.4.8), no gene assigned.
- H2O + GMP -> Phosphate + H+ + Guanosine in the cytosol. Guanosine 5'-monophosphate phosphohydrolase (EC 3.1.3.5, 3.1.3.5), no gene assigned.
- Phosphate + H+ + Guanosine <-> Guanine + Ribose 1-phosphate in the cytosol. guanosine:orthophosphate ribosyltransferase (EC 2.4.2.1, 2.4.2.15), no gene assigned.
- PRPP + Guanine -> PPi + GMP in the cytosol. GMP:pyrophosphate phosphoribosyltransferase (EC 2.4.2.7, 2.4.2.8, 2.4.2.22), no gene assigned.
- H2O + H+ + Guanine -> NH3 + XAN in the cytosol. Guanine aminohydrolase (EC 3.5.4.3), no gene assigned.
- Phosphate + H+ + Xanthosine <-> XAN + Ribose 1-phosphate in the cytosol. Xanthosine:orthophosphate ribosyltransferase (EC 2.4.2.1), no gene assigned.
- Phosphate + H+ + Adenosine <-> Adenine + Ribose 1-phosphate in the cytosol. Adenosine:orthophosphate ribosyltransferase (EC 2.4.2.1), no gene assigned.
- Phosphate + H+ + Deoxyadenosine <-> Adenine + deoxyribose-1-phosphate in the cytosol. Deoxyadenosine:orthophosphate ribosyltransferase (EC 2.4.2.1, 2.4.2.4), no gene assigned.
- Phosphate + H+ + Deoxyguanosine <-> Guanine + deoxyribose-1-phosphate in the cytosol. Deoxyguanosine:orthophosphate ribosyltransferase (EC 2.4.2.1, 2.4.2.4), no gene assigned.
- Phosphate + H+ + Deoxyinosine <-> HYXN + deoxyribose-1-phosphate in the cytosol. Deoxyinosine:orthophosphate ribosyltransferase (EC 2.4.2.1, 2.4.2.4), no gene assigned.
- Phosphate + H+ + Inosine <-> HYXN + Ribose 1-phosphate in the cytosol. inosine:orthophosphate ribosyltransferase (EC 2.4.2.1, 2.4.2.15), no gene assigned.
- H2O + ATP + L-Glutamine + XMP -> PPi + AMP + L-Glutamate + H+ + GMP in the cytosol. Xanthosine-5'-phosphate:L-glutamine amido-ligase (AMP-forming) (EC 6.3.5.2), no gene assigned.
- H2O + XMP -> Phosphate + H+ + Xanthosine in the cytosol. Xanthosine 5'-phosphate phosphohydrolase (EC 3.1.3.5, 3.1.3.5), no gene assigned.
- H2O + IMP <-> FAICAR in the cytosol. IMP 1,2-hydrolase (decyclizing) (EC 3.5.4.10), no gene assigned.
- GTP + L-Aspartate + IMP <-> Phosphate + GDP + 2 H+ + Adenylosuccinate in the cytosol. IMP:L-aspartate ligase (GDP-forming) (EC 6.3.4.4), no gene assigned.
- Adenylosuccinate <-> AMP + Fumarate in the cytosol. N6-(1,2-Dicarboxyethyl)AMP AMP-lyase (EC 4.3.2.2), no gene assigned.
- SAICAR <-> Fumarate + AICAR in the cytosol. 1-(5'-Phosphoribosyl)-5-amino-4-(N-succinocarboxamide)-imidazole (EC 4.3.2.2), no gene assigned.
- 10-Formyltetrahydrofolate + AICAR -> Tetrahydrofolate + FAICAR in the cytosol. 10-Formyltetrahydrofolate:5'-phosphoribosyl-5-amino-4- (EC 2.1.2.3), no gene assigned.
- H2O + AMP -> Phosphate + H+ + Adenosine in the cytosol. Adenosine 5'-monophosphate phosphohydrolase (EC 3.1.3.5, 3.1.3.5), no gene assigned.
- H2O + H+ + Adenosine -> NH3 + Inosine in the cytosol. Adenosine aminohydrolase (EC 3.5.4.4), no gene assigned.
- H2O + AppppA -> ATP + AMP in the cytosol. P1,P4-Bis(5'-adenosyl) tetraphosphate nucleotidohydrolase (EC 3.6.1.17), no gene assigned.
- H2O + GTP -> PPi + GMP in the cytosol. Guanosine 5'-triphosphate pyrophosphohydrolase (EC 3.6.1.8, 3.6.1.19), no gene assigned.
- ATP + GTP -> AMP + Guanosine 5'-triphosphate,3'-diphosphate in the cytosol. ATP:GTP 3'-pyrophosphotransferase (EC 2.7.6.5), no gene assigned.
- H2O + Guanosine 5'-triphosphate,3'-diphosphate -> Phosphate + H+ + Guanosine 3',5'-bis(diphosphate) in the cytosol. Guanosine 3'-diphosphate 5'-triphosphate 5'-phosphohydrolase (EC 3.6.1.11, 3.6.1.40), no gene assigned.
- H2O + Guanosine 3',5'-bis(diphosphate) -> PPi + GDP in the cytosol. Guanosine-3',5'-bis(diphosphate) 3'-pyrophosphohydrolase (EC 3.1.7.2), no gene assigned.
- GDP + Phosphoenolpyruvate -> Pyruvate + GTP in the cytosol. GTP:pyruvate O2-phosphotransferase (EC 2.7.1.40), no gene assigned.
- GTP -> PPi + cGMP in the cytosol. GTP pyrophosphate-lyase (cyclizing) (EC 4.6.1.1, 4.6.1.2), no gene assigned.
- H2O + ITP -> PPi + IMP in the cytosol. Inosine 5'-triphosphate pyrophosphohydrolase (EC 3.6.1.8, 3.6.1.19), no gene assigned.
- H2O + ADPribose -> AMP + ribose-5-phosphate in the cytosol. ADPribose ribophosphohydrolase (EC 3.6.1.13), no gene assigned.
- H2O + L-Glutamine + PRPP -> PPi + L-Glutamate + 5-Phosphoribosylamine in the cytosol. 5-Phosphoribosylamine:pyrophosphate phosphoribosyltransferase (EC 2.4.2.14), no gene assigned.
- ATP + Glycine + 5-Phosphoribosylamine -> ADP + Phosphate + H+ + GAR in the cytosol. 5-Phospho-D-ribosylamine:glycine ligase (ADP-forming) (EC 6.3.4.13), no gene assigned.
- 10-Formyltetrahydrofolate + GAR -> H+ + Tetrahydrofolate + N-Formyl-GAR in the cytosol. 10-Formyltetrahydrofolate:5'-phosphoribosylglycinamide (EC 2.1.2.2), no gene assigned.
- H2O + ATP + L-Glutamine + N-Formyl-GAR -> ADP + Phosphate + L-Glutamate + H+ + 5'-Phosphoribosylformylglycinamidine in the cytosol. 5'-Phosphoribosylformylglycinamide:L-glutamine amido-ligase (EC 6.3.5.3), no gene assigned.
- ATP + 5'-Phosphoribosylformylglycinamidine <-> ADP + Phosphate + H+ + AIR in the cytosol. 2-(Formamido)-N1-(5-phosphoribosyl)acetamidine cyclo-ligase (EC 6.3.3.1), no gene assigned.
- H2O + GppppG -> GTP + GMP in the cytosol. P1,P4-Bis(5'-nucleosyl)-tetraphosphate nucleotidohydrolase (EC 3.6.1.17), no gene assigned.
- H2O + H+ + Deoxyadenosine -> NH3 + Deoxyinosine in the cytosol. Deoxyadenosine aminohydrolase (EC 3.5.4.4), no gene assigned.
- H2O + XppppX -> XMP + XTP in the cytosol. P1,P4-Bis(5'-nucleosyl)-tetraphosphate nucleotidohydrolase (EC 3.6.1.17), no gene assigned.
- H2O + XTP -> PPi + XMP in the cytosol. XTP pyrophosphohydrolase (EC 3.6.1.19), no gene assigned.
- H2O + dITP -> PPi + dIMP in the cytosol. 2'-Deoxyinosine-5'-triphosphate pyrophosphohydrolase (EC 3.6.1.19), no gene assigned.
- H2O + 2',3'-Cyclic AMP -> 3'-AMP in the cytosol. 2',3'-Cyclic AMP 3'-nucleotidohydrolase (EC 3.1.4.16), no gene assigned.
- H2O + 3'-AMP -> Phosphate + H+ + Adenosine in the cytosol. 3'-Adenosine monophosphate phosphohydrolase (EC 3.1.3.6), no gene assigned.
- PRPP + 5-Amino-4-imidazolecarboxyamide -> PPi + AICAR in the cytosol. 1-(5'-Phosphoribosyl)-5-amino-4-imidazolecarboxamide:pyrophosphate (EC 2.4.2.7), no gene assigned.
- ATP + L-Aspartate + 5'-Phosphoribosyl-4-carboxy-5-aminoimidazole -> ADP + Phosphate + 2 H+ + SAICAR in the cytosol. 1-(5-Phosphoribosyl)-5-amino-4-carboxyimidazole:L-aspartate ligase (EC 6.3.2.6), no gene assigned.
- H2O + 2',3'-Cyclic GMP -> Gp in the cytosol. 2',3'-Cyclic GMP 3'-nucleotidohydrolase (EC 3.1.4.16), no gene assigned.
- H2O + Gp -> Phosphate + H+ + Guanosine in the cytosol. Guanosine 3'-phosphate phosphohydrolase (EC 3.1.3.6), no gene assigned.
- 5'-Phosphoribosyl-4-carboxy-5-aminoimidazole -> H+ + 5-phosphoribosyl-5-carboxyaminoimidazole in the cytosol. 5-carboxyamino-1-(5-phospho-D-ribosyl)imidazole carboxymutase (EC 5.4.99.18), no gene assigned.
- GTP + trdrd -> H2O + dGTP + trdox in the cytosol. Ribonucleotide reductase: GTP (EC 1.17.4.2), no gene assigned.
- H2O + dGTP -> PPi + dGMP in the cytosol. 2'-Deoxyguanosine 5'-triphosphate pyrophosphohydrolase (EC 3.6.1.19), no gene assigned.
- H2O + dGMP -> Phosphate + H+ + Deoxyguanosine in the cytosol. 2'-Deoxyguanosine 5'-monophosphate phosphohydrolase (EC 3.1.3.5, 3.1.3.5), no gene assigned.
- H+ + Deoxyguanosine + Triphosphate -> H2O + dGTP in the cytosol. dGTP triphosphohydrolase (EC 3.1.5.1), no gene assigned.
- ATP + dGMP <-> ADP + dGDP in the cytosol. ATP:(d)GMP phosphotransferase (EC 2.7.4.12, 2.7.4.8), no gene assigned.
- Phosphoenolpyruvate + dGDP -> Pyruvate + dGTP in the cytosol. dATP:pyruvate O2-phosphotransferase (EC 2.7.1.40), no gene assigned.
- NADH + H+ + Oxalurate -> NAD + Ureidoglycolate in the cytosol. (S)-Ureidoglycolate:NAD+ oxidoreductase (EC 1.1.1.154), no gene assigned.
- NADP + Ureidoglycolate <-> NADPH + H+ + Oxalurate in the cytosol. (S)-Ureidoglycolate:NADP+ oxidoreductase (EC 1.1.1.154), no gene assigned.